Path2Models BMID000000141857: Glutathione metabolism
Organism: Exiguobacterium sp. (strain ATCC BAA-1283 / AT1b)
14 reactions and 14 genes.
The model assigns no subsystems; reactions are grouped by the KEGG pathway of their KEGG reaction, so a group may be only a fragment of its pathway. Arrows are two-way because the pipeline did not curate directions.

1. 6-phospho-D-gluconate:NADP+ 2-oxidoreductase (decarboxylating) (MNXR2793_i), EC 1.1.1.-, 1.1.1.44
   CO(2) + D-ribulose 5-phosphate(2-) + NADPH <=> 6-phosphonatooxy-D-gluconate + NADP(+)  (intracellular)
   Genes: EAT1b_1221 or MetaCyc_GI4R_383_MONOMER or MetaCyc_GI4R_1212_MONOMER or MetaCyc_GI4R_1227_MONOMER

2. Isocitrate:NADP+ oxidoreductase (decarboxylating) (MNXR31729_i), EC 1.1.1.42
   CO(2) + 2-oxoglutarate + NADPH <=> NADP(+) + isocitrate(3-)  (intracellular)
   Genes: EAT1b_0666

3. glutathione:NADP+ oxidoreductase (MNXR2826_i), EC 1.6.4.2, 1.8.1.7
   H(+) + glutathione disulfide(2-) + NADPH <=> NADP(+) + 2 glutathione  (intracellular)
   Genes: EAT1b_2623

4. glutathione:hydrogen-peroxide oxidoreductase (MNXR2828_i), EC 1.11.1.9
   hydrogen peroxide + 2 glutathione <=> glutathione disulfide(2-) + 2 H2O  (intracellular)
   Genes: EAT1b_2564

5. gamma-L-glutamyl-L-cysteinyl-glycine:spermidine ligase (ADP-forming) (MNXR2823_i), EC 6.3.1.8, 6.3.1.9
   H(+) + glutathionylspermidinium(2+) + ADP + phosphate <=> spermidine(3+) + ATP + glutathione  (intracellular)
   Genes: EAT1b_1413 or MetaCyc_GI4R_1419_MONOMER

6. gamma-L-glutamyl-L-cysteinyl-glycine:spermidine amidase (MNXR2822_i), EC 3.5.1.-, 3.5.1.78
   spermidine(3+) + glutathione <=> glutathionylspermidinium(2+) + H2O  (intracellular)
   Genes: EAT1b_1413

7. gamma-L-glutamyl-L-cysteine:glycine ligase (ADP-forming) (MNXR2832_i), EC 6.3.2.3
   H(+) + glutathione + ADP + phosphate <=> glycine + ATP + L-gamma-glutamyl-L-cysteinate(1-)  (intracellular)
   Genes: MetaCyc_GI4R_1428_MONOMER

8. L-glutamate:L-cysteine gamma-ligase (ADP-forming) (MNXR32879_i), EC 6.3.2.2
   H(+) + L-gamma-glutamyl-L-cysteinate(1-) + ADP + phosphate <=> ATP + L-cysteine zwitterion + L-glutamate  (intracellular)
   Genes: EAT1b_1422 or MetaCyc_GI4R_1428_MONOMER

9. L-cysteinylglycine dipeptidase (MNXR718_i), EC 3.4.11.1, 3.4.11.2, 3.4.11.23, 3.4.13.-, 3.4.13.18, 3.4.13.3
   H2O + L-cysteinylglycine <=> glycine + L-cysteine zwitterion  (intracellular)
   Genes: EAT1b_0763

10. R04951 (MNXR15854_i), EC 3.4.11.1, 3.4.11.2, 3.4.11.23, 3.4.13.-
   H2O + R-S-Cysteinylglycine <=> S-alkyl-L-cysteine + glycine  (intracellular)
   Genes: EAT1b_0763

11. S-adenosylmethioninamine:putrescine 3-aminopropyltransferase (MNXR4892_i), EC 2.5.1.16
   H(+) + spermidine(3+) + 5'-S-methyl-5'-thioadenosine <=> putrescine + S-adenosylmethioninaminium  (intracellular)
   Genes: EAT1b_1383 or MetaCyc_GI4R_1389_MONOMER

12. S-adenosylmethioninamine:spermidine 3-aminopropyltransferase (MNXR4895_i), EC 2.5.1.16, 2.5.1.22
   H(+) + 5'-S-methyl-5'-thioadenosine + spermine(4+) <=> spermidine(3+) + S-adenosylmethioninaminium  (intracellular)
   Genes: EAT1b_1383

13. S-adenosylmethioninamine:cadaverine 3-aminopropyltransferase (MNXR60752_i), EC 2.5.1.16
   H(+) + 5'-S-methyl-5'-thioadenosine + aminopropylcadaverine <=> S-adenosylmethioninaminium + cadaverine  (intracellular)
   Genes: EAT1b_1383

14. D-glucose-6-phosphate:NADP+ 1-oxidoreductase (MNXR2456_i), EC 1.1.1.49
   H(+) + 6-O-phosphono-D-glucono-1,5-lactone + NADPH <=> NADP(+) + beta-D-glucose 6-phosphate(2-)  (intracellular)

Genes: EAT1b_1221, MetaCyc_GI4R_383_MONOMER, MetaCyc_GI4R_1212_MONOMER, MetaCyc_GI4R_1227_MONOMER, EAT1b_1383, MetaCyc_GI4R_1389_MONOMER, EAT1b_2564, EAT1b_0666, EAT1b_1422, MetaCyc_GI4R_1428_MONOMER, EAT1b_1413, MetaCyc_GI4R_1419_MONOMER, EAT1b_2623, EAT1b_0763